Regulon: AALP_AA3G174500 targets
Species: Arabis alpina
Database: PlantRegMap
Method: promoter scan with the factor's binding motif, no further support

Genes with the motif in their promoter (220):
AALP_AA1G010500, AALP_AA1G019600, AALP_AA1G024300, AALP_AA1G067700, AALP_AA1G097900, AALP_AA1G147800, AALP_AA1G154800, AALP_AA1G176800, AALP_AA1G185900, AALP_AA1G199900, AALP_AA1G228500, AALP_AA1G239200, AALP_AA1G272000, AALP_AA1G283000, AALP_AA1G288200, AALP_AA1G288300, AALP_AA1G310900, AALP_AA1G325300, AALP_AA1G348400, AALP_AA2G001900, AALP_AA2G020300, AALP_AA2G021700, AALP_AA2G047600, AALP_AA2G056600, AALP_AA2G057300,
AALP_AA2G062400, AALP_AA2G066900, AALP_AA2G074300, AALP_AA2G084500, AALP_AA2G084800, AALP_AA2G086800, AALP_AA2G088400, AALP_AA2G097700, AALP_AA2G099000, AALP_AA2G112600, AALP_AA2G127800, AALP_AA2G136300, AALP_AA2G163700, AALP_AA2G169300, AALP_AA2G191600, AALP_AA2G207400, AALP_AA2G243100, AALP_AA2G261300, AALP_AA2G261400, AALP_AA3G010500, AALP_AA3G038000, AALP_AA3G038700, AALP_AA3G050000, AALP_AA3G050400, AALP_AA3G054300,
AALP_AA3G063000, AALP_AA3G067200, AALP_AA3G087200, AALP_AA3G095400, AALP_AA3G118000, AALP_AA3G121200, AALP_AA3G121600, AALP_AA3G121700, AALP_AA3G134600, AALP_AA3G134700, AALP_AA3G144900, AALP_AA3G160400, AALP_AA3G215000, AALP_AA3G215100, AALP_AA3G238800, AALP_AA3G273000, AALP_AA3G281900, AALP_AA3G287500, AALP_AA3G290800, AALP_AA3G343700, AALP_AA3G362900, AALP_AA3G363000, AALP_AA3G363100, AALP_AA3G364900, AALP_AA3G374600,
AALP_AA3G374700, AALP_AA3G375400, AALP_AA4G008000, AALP_AA4G011200, AALP_AA4G015400, AALP_AA4G026000, AALP_AA4G070300, AALP_AA4G078900, AALP_AA4G092600, AALP_AA4G112800, AALP_AA4G121300, AALP_AA4G121600, AALP_AA4G124200, AALP_AA4G133300, AALP_AA4G176400, AALP_AA4G177900, AALP_AA4G222700, AALP_AA4G265400, AALP_AA5G011600, AALP_AA5G019700, AALP_AA5G021300, AALP_AA5G028400, AALP_AA5G054200, AALP_AA5G095600, AALP_AA5G109900,
AALP_AA5G115500, AALP_AA5G123300, AALP_AA5G156700, AALP_AA5G176500, AALP_AA5G180800, AALP_AA5G189600, AALP_AA5G213500, AALP_AA5G233500, AALP_AA5G243900, AALP_AA5G245100, AALP_AA5G265500, AALP_AA5G267000, AALP_AA5G282100, AALP_AA5G292600, AALP_AA6G006100, AALP_AA6G054700, AALP_AA6G059700, AALP_AA6G065200, AALP_AA6G087400, AALP_AA6G097400, AALP_AA6G105800, AALP_AA6G124600, AALP_AA6G135900, AALP_AA6G137000, AALP_AA6G153800,
AALP_AA6G178900, AALP_AA6G179300, AALP_AA6G181700, AALP_AA6G184200, AALP_AA6G185000, AALP_AA6G212300, AALP_AA6G247200, AALP_AA6G270900, AALP_AA6G324900, AALP_AA6G330500, AALP_AA6G346200, AALP_AA6G352700, AALP_AA6G359000, AALP_AA7G030400, AALP_AA7G057900, AALP_AA7G060800, AALP_AA7G090200, AALP_AA7G094000, AALP_AA7G101400, AALP_AA7G101500, AALP_AA7G113800, AALP_AA7G126400, AALP_AA7G173500, AALP_AA7G185800, AALP_AA7G195800,
AALP_AA7G207900, AALP_AA7G221500, AALP_AA7G231500, AALP_AA7G231600, AALP_AA7G261600, AALP_AA8G008500, AALP_AA8G015400, AALP_AA8G031800, AALP_AA8G040700, AALP_AA8G066600, AALP_AA8G080100, AALP_AA8G087500, AALP_AA8G089900, AALP_AA8G094500, AALP_AA8G128100, AALP_AA8G130100, AALP_AA8G144600, AALP_AA8G152900, AALP_AA8G156200, AALP_AA8G159400, AALP_AA8G159500, AALP_AA8G160900, AALP_AA8G207600, AALP_AA8G217000, AALP_AA8G231200,
AALP_AA8G251800, AALP_AA8G253500, AALP_AA8G254400, AALP_AA8G254600, AALP_AA8G256100, AALP_AA8G282900, AALP_AA8G288400, AALP_AA8G292900, AALP_AA8G300800, AALP_AA8G308100, AALP_AA8G318200, AALP_AA8G341900, AALP_AA8G361500, AALP_AA8G373800, AALP_AA8G381900, AALP_AA8G394200, AALP_AA8G394400, AALP_AA8G395800, AALP_AA8G433800, AALP_AA8G435500, AALP_AA8G509700, AALP_AAs39306U000100, AALP_AAs40503U000600, AALP_AAs40836U000200, AALP_AAs42021U000100,
AALP_AAs43016U000400, AALP_AAs43532U000200, AALP_AAs46524U000300, AALP_AAs47686U000100, AALP_AAs47803U000100, AALP_AAs48598U000100, AALP_AAs50430U000100, AALP_AAs50902U000200, AALP_AAs51668U000100, AALP_AAs52786U000100, AALP_AAs54397U000300, AALP_AAs55428U000100, AALP_AAs56228U000100, AALP_AAs58048U000700, AALP_AAs64068U000200, AALP_AAs65400U000600, AALP_AAs67094U000100, AALP_AAs67412U000100, AALP_AAs71812U000100, AALP_AAs73144U000100
